One subsystem of Gut microbiome atlas model msp_1145, a genome-scale metabolic model of unclassified Lachnospiraceae (metagenomic species pangenome msp_1145): 6 reactions.
The model file names no subsystems; reactions are grouped by the subsystem or pathway that their identifiers have in BiGG, VMH, KEGG or MetaCyc, so a group may be only a fragment of its pathway.

1. rxn07573, EC 1.1.1.-
   NADPH + H+ + 3-Oxostearoyl-CoA => NADP + 3-Hydroxystearoyl-CoA  (cytosol)

2. fatty-acid-CoA thioesterase (octadecanoate), EC 3.1.2.2
   H2O + strcoa => CoA + H+ + ocdca  (cytosol)

3. Oleoyl-CoA hydrolase, EC 3.1.2.2
   H2O + Oleoyl-CoA => CoA + H+ + Oleate  (cytosol)

4. Linoleoyl-CoA hydrolase, EC 3.1.2.2
   H2O + Linoleoyl-CoA => CoA + H+ + Linoleate  (cytosol)

5. rxn11713, EC 3.1.2.2
   H2O + alpha-Linolenoyl-CoA => CoA + H+ + Linolenate  (cytosol)

6. rxn11716, EC 3.1.2.2
   H2O + gamma-Linolenoyl-CoA => CoA + H+ + Gamolenic acid  (cytosol)

Subsystem: Biosynthesis of unsaturated fatty acids